Pathway: Propanoate metabolism - Cynoglossus semilaevis (tongue sole)
KEGG pathway csem00640
Organism: Cynoglossus semilaevis (tongue sole) (Eukaryotes > Animals > Fishes > other Teleostei)
Projected from a reference pathway through KEGG orthologs, so not all of it need apply to this organism.
Class: Metabolism > Carbohydrate metabolism

## Propanoyl-CoA metabolism, propanoyl-CoA => succinyl-CoA (module M00741, complete in this genome)
(1) Propanoyl-CoA => (S)-Methylmalonyl-CoA. ATP + Propanoyl-CoA + HCO3- <=> ADP + Orthophosphate + (S)-Methylmalonyl-CoA (R01859, EC 6.4.1.3). Catalysed by propionyl-CoA carboxylase alpha subunit: pcca (103387712); propionyl-CoA carboxylase beta subunit: pccb (103379014).
(2) (S)-Methylmalonyl-CoA <=> (R)-Methylmalonyl-CoA. (R)-Methylmalonyl-CoA <=> (S)-Methylmalonyl-CoA (R02765, EC 5.1.99.1). Catalysed by methylmalonyl-CoA/ethylmalonyl-CoA epimerase: mcee (103378709).
(3) (R)-Methylmalonyl-CoA <=> Succinyl-CoA (R00833, EC 5.4.99.2). Catalysed by methylmalonyl-CoA mutase: mmut (103381063).

## Malonate semialdehyde pathway, propanoyl-CoA => acetyl-CoA (module M00013, partly present)
(1) Propanoyl-CoA <=> Propenoyl-CoA. Electron-transferring flavoprotein + Propanoyl-CoA <=> Reduced electron-transferring flavoprotein + Propenoyl-CoA (R04432, EC 1.3.8.1). Catalysed by butyryl-CoA dehydrogenase: acads (103389931). Alternatively: Propanoyl-CoA + Oxygen <=> Propenoyl-CoA + Hydrogen peroxide (R12356, EC 1.3.3.6). Catalysed by acyl-CoA oxidase: acox1 (103383777), acox3 (103391807).
(2) Propenoyl-CoA <=> 3-Hydroxypropionyl-CoA. 3-Hydroxypropionyl-CoA <=> Propenoyl-CoA + H2O (R03045, EC 4.2.1.17). Catalysed by enoyl-CoA hydratase: echs1 (103387345); enoyl-CoA hydratase / 3-hydroxyacyl-CoA dehydrogenase / 3,2-trans-enoyl-CoA isomerase: ehhadh (103392204); enoyl-CoA hydratase / long-chain 3-hydroxyacyl-CoA dehydrogenase: hadhab (103380450).
(3) 3-Hydroxypropionyl-CoA => 3-Hydroxypropanoate. 3-Hydroxypropanoate + CoA <=> 3-Hydroxypropionyl-CoA + H2O (R03158, EC 3.1.2.4). Catalysed by 3-hydroxyisobutyryl-CoA hydrolase: hibch (103392392).
(4) 3-Hydroxypropanoate <=> 3-Oxopropanoate. Reaction R01608. No gene is listed for this step.
(5) 3-Oxopropanoate => Acetyl-CoA. 3-Oxopropanoate + CoA + NAD+ <=> Acetyl-CoA + CO2 + NADH + H+ (R00705, EC 1.2.1.18, 1.2.1.27). Catalysed by malonate-semialdehyde dehydrogenase (acetylating) / methylmalonate-semialdehyde dehydrogenase: aldh6a1 (103381015). Alternatively: 3-Oxopropanoate + CoA + NADP+ <=> Acetyl-CoA + CO2 + NADPH + H+ (R00706, EC 1.2.1.18). Catalysed by malonate-semialdehyde dehydrogenase (acetylating) / methylmalonate-semialdehyde dehydrogenase: aldh6a1.

## Further reactions
Propanoyl-CoA <=> Propionyladenylate. Propionyladenylate + CoA <=> AMP + Propanoyl-CoA (R00926, EC 6.2.1.1, 6.2.1.17). Catalysed by acetyl-CoA synthetase: acss2 (103384542), acss2l (103396535), acss1 (103398666); propionyl-CoA synthetase: acss3 (103382548).
Propionyladenylate <=> Propanoate. ATP + Propanoate <=> Diphosphate + Propionyladenylate (R01354, EC 6.2.1.1, 6.2.1.17). Catalysed by acetyl-CoA synthetase: acss2, acss2l, acss1; propionyl-CoA synthetase: acss3.
Thiamin diphosphate + 2-Oxobutanoate => 2-(alpha-Hydroxypropyl)thiamine diphosphate. 2-Oxobutanoate + Thiamin diphosphate <=> 2-(alpha-Hydroxypropyl)thiamine diphosphate + CO2 (R10996, EC 1.2.4.4). Catalysed by 2-oxoisovalerate dehydrogenase E1 component subunit alpha: bckdha (103377990); 2-oxoisovalerate dehydrogenase E1 component subunit beta: bckdhb (103388676).
2-(alpha-Hydroxypropyl)thiamine diphosphate + Enzyme N6-(lipoyl)lysine <=> Enzyme N6-(S-propyldihydrolipoyl)lysine + Thiamin diphosphate (R10997, EC 1.2.4.4). Catalysed by 2-oxoisovalerate dehydrogenase E1 component subunit alpha: bckdha; 2-oxoisovalerate dehydrogenase E1 component subunit beta: bckdhb.
Enzyme N6-(S-propyldihydrolipoyl)lysine => Enzyme N6-(dihydrolipoyl)lysine + Propanoyl-CoA. Propanoyl-CoA + Enzyme N6-(dihydrolipoyl)lysine <=> CoA + Enzyme N6-(S-propyldihydrolipoyl)lysine (R10998, EC 2.3.1.168). Catalysed by 2-oxoisovalerate dehydrogenase E2 component (dihydrolipoyl transacylase): dbt (103398630).
Enzyme N6-(dihydrolipoyl)lysine => Enzyme N6-(lipoyl)lysine. Enzyme N6-(dihydrolipoyl)lysine + NAD+ <=> Enzyme N6-(lipoyl)lysine + NADH + H+ (R07618, EC 1.8.1.4). Catalysed by dihydrolipoyl dehydrogenase: dld (103379900).
beta-Alanine <=> 3-Oxopropanoate. beta-Alanine + 2-Oxoglutarate <=> 3-Oxopropanoate + L-Glutamate (R00908, EC 2.6.1.19). Catalysed by 4-aminobutyrate aminotransferase / (S)-3-amino-2-methylpropionate transaminase: abat (103393512).
Acetyl-CoA => Malonyl-CoA. ATP + Acetyl-CoA + HCO3- <=> ADP + Orthophosphate + Malonyl-CoA (R00742, EC 6.4.1.2). Catalysed by acetyl-CoA carboxylase / biotin carboxylase 2: 103397308; acetyl-CoA carboxylase / biotin carboxylase 1: 103394780.
Malonyl-CoA => Acetyl-CoA. Malonyl-CoA <=> Acetyl-CoA + CO2 (R00233, EC 4.1.1.9). Catalysed by malonyl-CoA decarboxylase: mlycd (103379659).
(S)-Methylmalonyl-CoA => Propanoyl-CoA. (S)-Methylmalonyl-CoA <=> Propanoyl-CoA + CO2 (R00923, EC 4.1.1.-). Catalysed by ethylmalonyl-CoA/methylmalonyl-CoA decarboxylase: echdc1 (103388602).
(S)-Methylmalonate semialdehyde => Propanoyl-CoA. (S)-Methylmalonate semialdehyde + CoA + NAD+ <=> Propanoyl-CoA + CO2 + NADH + H+ (R00935, EC 1.2.1.27). Catalysed by malonate-semialdehyde dehydrogenase (acetylating) / methylmalonate-semialdehyde dehydrogenase: aldh6a1.
Succinate <=> Succinyl-CoA. GTP + Succinate + CoA <=> GDP + Orthophosphate + Succinyl-CoA (R00432, EC 6.2.1.4). Catalysed by succinyl-CoA synthetase alpha subunit: suclg1 (103383846); succinyl-CoA synthetase beta subunit: suclg2 (103386191), sucla2 (103391505).
2-Hydroxybutanoic acid <=> 2-Oxobutanoate. 2-Hydroxybutanoic acid + NAD+ <=> 2-Oxobutanoate + NADH + H+ (R01000, EC 1.1.1.27). Catalysed by L-lactate dehydrogenase: ldha (103380384), 103380556, ldhb (103383025).

## Compounds on the reference map, across all species
Acetyl-CoA; Oxaloacetate; Succinate; Thiamin diphosphate; Malonyl-CoA; Succinyl-CoA; beta-Alanine; Propanoyl-CoA; 2-Oxobutanoate; Glycerone phosphate; Propanoate; (S)-Lactate; 3-Oxopropanoate; (S)-Lactaldehyde; Propanal; Acrylic acid; Methylglyoxal; Propane-1,2-diol; (S)-Methylmalonyl-CoA; Propynoate; Lactoyl-CoA; Propenoyl-CoA; 3-Hydroxypropanoate; (R)-Methylmalonyl-CoA; Methylmalonate; 2-Methylcitrate; beta-Alanyl-CoA; Propanoyl phosphate; (Z)-But-2-ene-1,2,3-tricarboxylate; (2S,3R)-3-Hydroxybutane-1,2,3-tricarboxylate; Hydroxyacetone; 3-Hydroxypropionyl-CoA; Propane-1-ol; Propionyladenylate; 2-Hydroxybutanoic acid; 3-Oxopropionyl-CoA; (S)-Methylmalonate semialdehyde; Enzyme N6-(lipoyl)lysine; Enzyme N6-(dihydrolipoyl)lysine; 2-(alpha-Hydroxypropyl)thiamine diphosphate; Enzyme N6-(S-propyldihydrolipoyl)lysine; 2-Methyl-trans-aconitate

## Modules complete in this genome
Propanoyl-CoA metabolism, propanoyl-CoA => succinyl-CoA (M00741)

## Related pathways
Glycolysis / Gluconeogenesis; Citrate cycle (TCA cycle); Glycine, serine and threonine metabolism; Cysteine and methionine metabolism; Valine, leucine and isoleucine degradation; beta-Alanine metabolism; Pyruvate metabolism; Pantothenate and CoA biosynthesis
